Organism: Novacetimonas hansenii C110, genome GCF_014843995.1 (Alphaproteobacteria); 11 of 12 orthologous groups of one pathway present.

- MetL1, Aspartate kinase (COG0527; EC 2.7.2.4): IFJ82_RS07800 (WP_040511963.1, 417 aa)
  L-aspartate + ATP = 4-phospho-L-aspartate + ADP
- Asd, Aspartate-semialdehyde dehydrogenase (COG0136; EC 1.2.1.11): IFJ82_RS00200 (WP_040511281.1, 343 aa)
  L-aspartate 4-semialdehyde + phosphate + NADP(+) = 4-phospho-L-aspartate + NADPH + H(+)
- DapA, 4-hydroxy-tetrahydrodipicolinate synthase (COG0329; EC 4.3.3.7): IFJ82_RS07940 (WP_040511955.1, 292 aa), IFJ82_RS08355 (WP_003619884.1, 297 aa), IFJ82_RS10965 (WP_192264567.1, 304 aa)
  L-aspartate 4-semialdehyde + pyruvate = (2S,4S)-4-hydroxy-2,3,4,5-tetrahydrodipicolinate + H2O + H(+)
- DapB, 4-hydroxy-tetrahydrodipicolinate reductase (COG0289; EC 1.17.1.8): IFJ82_RS00785 (WP_003616846.1, 266 aa)
  (1) (S)-2,3,4,5-tetrahydrodipicolinate + NAD(+) + H2O = (2S,4S)-4-hydroxy-2,3,4,5-tetrahydrodipicolinate + NADH + H(+). (2) (S)-2,3,4,5-tetrahydrodipicolinate + NADP(+) + H2O = (2S,4S)-4-hydroxy-2,3,4,5-tetrahydrodipicolinate + NADPH + H(+)
- DapD, Tetrahydrodipicolinate N-succinyltransferase (COG2171; EC 2.3.1.117): IFJ82_RS12465 (WP_192264800.1, 282 aa)
  (S)-2,3,4,5-tetrahydrodipicolinate + succinyl-CoA + H2O = (S)-2-succinylamino-6-oxoheptanedioate + CoA
- AbgB, N-acetyldiaminopimelate deacetylase (COG1473; EC 3.5.1.47): IFJ82_RS10660 (WP_192264508.1, 470 aa)
  N-acetyl-(2S,6S)-2,6-diaminopimelate + H2O = (2S,6S)-2,6-diaminopimelate + acetate
- DapF, Diaminopimelate epimerase (COG0253; EC 5.1.1.7): IFJ82_RS13210 (WP_192264876.1, 274 aa)
  (2S,6S)-2,6-diaminopimelate = meso-2,6-diaminopimelate
- LysA, Diaminopimelate decarboxylase (COG0019; EC 4.1.1.20): IFJ82_RS00430 (WP_192265217.1, 376 aa), IFJ82_RS11630 (WP_192266517.1, 452 aa)
  meso-2,6-diaminopimelate + H(+) = L-lysine + CO2
- ARO8, 2-aminoadipate aminotransferase (COG1167; EC 2.6.1.39): IFJ82_RS01820 (WP_003621326.1, 467 aa), IFJ82_RS10975 (WP_225578643.1, 476 aa), IFJ82_RS13895 (WP_075595886.1, 456 aa)
  L-2-aminoadipate + 2-oxoglutarate = 2-oxoadipate + L-glutamate
- LysX, LysW-2-aminoadipate ligase (COG0189; EC 6.3.2.43): IFJ82_RS06920 (WP_075632633.1, 364 aa), IFJ82_RS12350 (WP_192264788.1, 332 aa)
  [amino-group carrier protein]-C-terminal-L-glutamate + L-2-aminoadipate + ATP = [amino-group carrier protein]-C-terminal-N-(1,4-dicarboxybutan-1-yl)-L-glutamine + ADP + phosphate + H(+)
- Saccharopine reductase, EC 1.5.1.10 (COG1748): IFJ82_RS10610 (WP_192264497.1, 362 aa)
Not found in this genome: Lys2b (COG3320)

Pathway or system: Lysine biosynthesis.
